IMP biosynthesis via salvage pathway in Pseudoalteromonas piratica

Class: Purine metabolism. Proteins placed by automatic annotation (unreviewed entries).

Sub-pathway: IMP from inosine
Step 1 of 1: inosine kinase (EC 2.7.1.73). Genes: gsk (OM33_00995, A0A0A7ECS7)
  guanosine + ATP = GMP + ADP + H(+) [RHEA:27710]
  inosine + ATP = IMP + ADP + H(+) [RHEA:21140]
